One subsystem of EMBL GEMs Lacinutrix himadriensis E4 9a, a genome-scale metabolic model of Lacinutrix himadriensis E4 9a: 9 reactions and 4 genes.
The model file names no subsystems; reactions are grouped by the subsystem or pathway that their identifiers have in BiGG, VMH, KEGG or MetaCyc, so a group may be only a fragment of its pathway.

1. Dihydroxy acid dehydratase  2 3 dihydroxy 3 methylpentanoate
   (R)-2,3-Dihydroxy-3-methylpentanoate => H2O + R 2 Oxo 3 methylpentanoate  (cytosol)

2. Isoleucine dehydrogenase, EC 1.4.1.20, 1.4.1.9
   H2O + L-Isoleucine + NAD+ <=> H+ + NADH + Ammonium + R 2 Oxo 3 methylpentanoate  (cytosol)
   Genes: WP_055442447.1

3. Methylmalonate semialdehyde dehydrogenase  acylating
   CoA + NAD+ + S Methylmalonate semialdehyde => CO2 + NADH + Propanoyl-CoA  (cytosol)

4. Ornithine transacetylase, EC 2.3.1.35
   N2-Acetyl-L-ornithine + L-Glutamate <=> N-Acetyl-L-glutamate + L Ornithine  (cytosol)

5. Ornithine carbamoyltransferase, EC 2.1.3.3
   Carbamoyl phosphate + L Ornithine <=> L-Citrulline + H+ + Phosphate  (cytosol)
   Genes: WP_055443641.1

6. O succinylhomoserine lyase  methanethiol, EC 4.2.99.9
   O-Succinyl-L-homoserine + Methanethiol => H+ + L-Methionine + Succinate  (cytosol)

7. L methionine S oxide reductase  H2O2
   Hydrogen peroxide + L-Methionine => H2O + L Methionine S oxide  (cytosol)
   Genes: WP_055443470.1

8. L methionine S oxide reductase  trdrd, EC 1.8.4.13, 1.8.4.14
   Reduced thioredoxin + L Methionine S oxide => H2O + L-Methionine + Oxidized thioredoxin  (cytosol)
   Genes: WP_055443470.1

9. Tryptophanase  L cysteine, EC 4.4.1.1, 4.4.1.28, 4.4.1.8
   L-Cysteine + H2O => H+ + Hydrogen sulfide + Ammonium + Pyruvate  (cytosol)
   Genes: WP_055444277.1

Genes: WP_055442447.1, WP_055443470.1, WP_055443641.1, WP_055444277.1

Subsystem: Amino acids and related molecules